Kocuria sp. KSNUG
=================

Carbohydrate-active enzymes of this genome, by CAZy family (locus or protein name [GenBank protein]).
Taxonomy ID: 3136676
Lineage: cellular organisms; Bacteria; Bacillati; Actinomycetota; Actinomycetes; Micrococcales; Micrococcaceae; Kocuria; unclassified Kocuria
Glycoside Hydrolases (GH) in 22 proteins; GlycosylTransferases (GT) in 28 proteins; Carbohydrate Esterases (CE) in 2 proteins; Carbohydrate-Binding Modules (CBM) in 5 proteins

GH2
  AABM36_03935 (fragment) [XRD21129.1]
GH3
  AABM36_02450 [XRD20852.1]
GH13
  AABM36_04885 (GlgX) [XRD21308.1]
  AABM36_01980 (fragment) [XRD20762.1]
  AABM36_11150 (TreY) [XRD20205.1]
  AABM36_01400 [XRD20651.1]
  AABM36_04895 [XRD21530.1]
  AABM36_04900 (TreS) [XRD21310.1]
  AABM36_01985 (fragment) [XRD20763.1]
GH15
  AABM36_01590 [XRD20685.1]
  AABM36_01910 [XRD20748.1]
GH23
  AABM36_06765 [XRD19389.1]
GH23+CBM50
  AABM36_05820 (fragment) [XRD21478.1]
GH25
  AABM36_05625 [XRD21443.1]
  AABM36_08260 [XRD19669.1]
GH65
  AABM36_05225 [XRD21368.1]
GH76
  AABM36_00730 [XRD20525.1]
GH77
  AABM36_00455 (MalQ) [XRD20473.1]
GHnc
  AABM36_08300 [XRD19677.1]
GT2
  AABM36_10950 [XRD20168.1]
  AABM36_04120 [XRD21164.1]
  AABM36_03880 [XRD21118.1]
  AABM36_10035 [XRD19993.1]
  AABM36_07385 [XRD19508.1]
  AABM36_09765 [XRD19944.1]
  AABM36_09770 [XRD19945.1]
  AABM36_10015 [XRD19989.1]
GT4
  AABM36_06025 [XRD19253.1]
  AABM36_04725 [XRD21279.1]
  AABM36_07865 (GlgA) [XRD19600.1]
  AABM36_03900 [XRD21122.1]
  AABM36_06970 [XRD19428.1]
  AABM36_07660 [XRD19561.1]
  AABM36_03860 [XRD21523.1]
  AABM36_10045 [XRD19995.1]
  AABM36_11120 [XRD20199.1]
  AABM36_05195 [XRD21362.1]
GT20
  AABM36_04955 [XRD21318.1]
GT28
  AABM36_06835 (MurG) [XRD19403.1]
GT35
  AABM36_04890 (GlgP) [XRD21309.1]
GT39
  AABM36_05540 [XRD21427.1]
GT51
  AABM36_00005 [XRD20391.1]
GT119
  AABM36_06830 (FtsW) [XRD19402.1]
  AABM36_03820 [XRD21107.1]
GTnc
  AABM36_06980 [XRD19430.1]
  AABM36_04715 [XRD21277.1]
  AABM36_02815 [XRD20919.1]
CE14
  AABM36_10420 [XRD20066.1]
  AABM36_05410 (McA) [XRD21403.1]
CBM48+GH13
  AABM36_11145 (TreZ) [XRD20204.1]
  AABM36_11155 (GlgX) [XRD20206.1]
  AABM36_04905 (GlgB) [XRD21311.1]
CBM50
  AABM36_10090 [XRD20004.1]